# Cellular respiration > oxidative phosphorylation > cytochrome c oxidase complex

Organism: Helianthus annuus
Source: MapMan bin assignment (PLAZA 5.0)

Cellular respiration > oxidative phosphorylation > cytochrome c oxidase complex > core components (16):
- HanXRQChr10g0277881
- HanXRQChr02g0032541
- HanXRQChr09g0250241
- HanXRQChr15g0493311
- HanXRQChr09g0244741
- HanXRQChr10g0310851
- HanXRQChr03g0066251
- HanXRQChr07g0203771
- HanXRQChr05g0163091
- HanXRQMTg0579341
- HanXRQChr14g0433461
- HanXRQChr09g0263081
- HanXRQMTg0579171
- HanXRQChr14g0447621
- HanXRQChr10g0304491
- HanXRQChr16g0504221

Cellular respiration > oxidative phosphorylation > cytochrome c oxidase complex > accessory assembly components (15):
HanXRQChr16g0501261, HanXRQChr12g0364261, HanXRQChr04g0114571, HanXRQChr06g0182221, HanXRQChr16g0532751, HanXRQChr13g0406971, HanXRQChr17g0535271, HanXRQChr16g0508591, HanXRQChr06g0178071, HanXRQChr15g0469901, HanXRQChr11g0334561, HanXRQChr01g0023971, HanXRQChr09g0271581, HanXRQChr08g0229761, HanXRQChr02g0032361

Identifier: 2.4.5
Parent bin: Cellular respiration > oxidative phosphorylation
Child terms with annotated genes: Cellular respiration > oxidative phosphorylation > cytochrome c oxidase complex > core components (16); Cellular respiration > oxidative phosphorylation > cytochrome c oxidase complex > accessory assembly components (15)
